Organism: Phenylobacterium zucineum HLK1. Proteins placed by automatic annotation (unreviewed entries).

Sub-pathway: protein N(6)-(lipoyl)lysine from octanoyl-[acyl-carrier-protein]
Step 1 of 2: lipoyl(octanoyl) transferase (EC 2.3.1.181). Genes: lipB (PHZ_c1280, B4R924)
  octanoyl-[ACP] + L-lysyl-[protein] = N(6)-octanoyl-L-lysyl-[protein] + holo-[ACP] + H(+) [RHEA:17665]

Pathway: protein lipoylation via endogenous pathway (protein modification) in Phenylobacterium zucineum HLK1.
